# Vitamin B6 metabolism - Candida orthopsilosis
KEGG pathway cot00750
Organism: Candida orthopsilosis (Eukaryotes > Fungi > Ascomycetes > Pichiomycetes)
Genes are placed on KEGG's reference pathway by orthology. The organism may not use every step.
Class: Metabolism > Metabolism of cofactors and vitamins

## Reactions
  2-Oxo-3-hydroxy-4-phosphobutanoate <=> O-Phospho-4-hydroxy-L-threonine. O-Phospho-4-hydroxy-L-threonine + 2-Oxoglutarate <=> 2-Oxo-3-hydroxy-4-phosphobutanoate + L-Glutamate (R05085, EC 2.6.1.52). Catalysed by phosphoserine aminotransferase: CORT_0B05990.
  Pyridoxine phosphate => Pyridoxal phosphate. Pyridoxine phosphate + Oxygen <=> Hydrogen peroxide + Pyridoxal phosphate (R00278, EC 1.4.3.5). Catalysed by pyridoxamine 5'-phosphate oxidase: CORT_0D04280, CORT_0G04330.
  D-Ribose 5-phosphate + D-Glyceraldehyde 3-phosphate + L-Glutamine => Pyridoxal phosphate. D-Ribose 5-phosphate + D-Glyceraldehyde 3-phosphate + L-Glutamine <=> Pyridoxal phosphate + L-Glutamate + 3 H2O + Orthophosphate (R10089, EC 4.3.3.6). Catalysed by pyridoxal 5'-phosphate synthase pdxS subunit: CORT_0B07910; pyridoxal 5'-phosphate synthase pdxT subunit: CORT_0B07900.
  O-Phospho-4-hydroxy-L-threonine => 4-Hydroxy-L-threonine. O-Phospho-4-hydroxy-L-threonine + H2O <=> 4-Hydroxy-L-threonine + Orthophosphate (R05086, EC 4.2.3.1). Catalysed by threonine synthase: CORT_0E06550.
  Pyridoxine <=> Pyridoxal. Pyridoxine + NADP+ <=> Pyridoxal + NADPH + H+ (R01708, EC 1.1.1.65). Catalysed by pyridoxine 4-dehydrogenase: CORT_0G01630.
  Pyridoxal => Pyridoxal phosphate. ATP + Pyridoxal <=> ADP + Pyridoxal phosphate (R00174, EC 2.7.1.35). Catalysed by pyridoxine kinase: CORT_0B04910, CORT_0F03610.
  Pyridoxine <=> Pyridoxal. Pyridoxine + Oxygen <=> Pyridoxal + Hydrogen peroxide (R01711, EC 1.4.3.5). Catalysed by pyridoxamine 5'-phosphate oxidase: CORT_0D04280, CORT_0G04330.
  Pyridoxine => Pyridoxine phosphate. ATP + Pyridoxine <=> ADP + Pyridoxine phosphate (R01909, EC 2.7.1.35). Catalysed by pyridoxine kinase: CORT_0B04910, CORT_0F03610.
  Pyridoxamine phosphate => Pyridoxal phosphate. Pyridoxamine phosphate + H2O + Oxygen <=> Pyridoxal phosphate + Ammonia + Hydrogen peroxide (R00277, EC 1.4.3.5). Catalysed by pyridoxamine 5'-phosphate oxidase: CORT_0D04280, CORT_0G04330.
  Pyridoxamine <=> Pyridoxal. Pyridoxamine + H2O + Oxygen <=> Pyridoxal + Ammonia + Hydrogen peroxide (R01710, EC 1.4.3.5). Catalysed by pyridoxamine 5'-phosphate oxidase: CORT_0D04280, CORT_0G04330.
  Pyridoxamine => Pyridoxamine phosphate. ATP + Pyridoxamine <=> ADP + Pyridoxamine phosphate (R02493, EC 2.7.1.35). Catalysed by pyridoxine kinase: CORT_0B04910, CORT_0F03610.

## Modules complete in this genome
  Pyridoxal phosphate biosynthesis, R5P + glyceraldehyde-3P + glutamine => pyridoxal-P (M00916)
